Pathway: Sulfur relay system - Flavobacterium crocinum
KEGG pathway fcr04122
Organism: Flavobacterium crocinum (Prokaryotes > Bacteria > Bacteroidota > Flavobacterium)
Derived from the reference map by orthology, which does not show that the pathway is active here.
Class: Genetic Information Processing > Folding, sorting and degradation

[Interactions and regulation (reference wiring, genes placed by orthology)]
- HYN56_13750 [iscS]/HYN56_20720 [iscS] activates HYN56_14320 [TST].
- HYN56_22710 [moaD] binds HYN56_08350 [moeB]/HYN56_22705 [moeZR].
- HYN56_22710 [moaD] activates HYN56_22700 [MOCS2B].
- HYN56_13750 [iscS]/HYN56_20720 [iscS] activates HYN56_08350 [moeB]/HYN56_22705 [moeZR].

[Genes]
- HYN56_13750: cysteine desulfurase [K04487; EC 2.8.1.7]
- HYN56_20720: IscS subfamily cysteine desulfurase [K04487; EC 2.8.1.7]
- HYN56_14320: sulfurtransferase [K01011; EC 2.8.1.1, 2.8.1.2]
- HYN56_13055: tRNA 2-thiouridine(34) synthase MnmA [K00566; EC 2.8.1.13]
- HYN56_22700: molybdenum cofactor biosynthesis protein MoaE [K03635; EC 2.8.1.12]
- moaA (HYN56_22690): GTP 3',8-cyclase MoaA [K03639; EC 4.1.99.22]
- HYN56_22710: MoaD/ThiS family protein [K03636]
- HYN56_08350: thiamine biosynthesis protein ThiF [K21029; EC 2.7.7.80]
- HYN56_22705: thiamine biosynthesis protein ThiF [K21147; EC 2.7.7.80, 2.7.7.-, 2.8.1.11, 2.8.1.-]
- thiS (HYN56_08390): thiamine biosynthesis protein ThiS [K03154]
